Pavir.8KG138700 targets (part 13 of 13)
Panicum virgatum, PlantRegMap

Genes with the motif in their promoter, continued:
Pavir.4NG288400, Pavir.2NG039000, Pavir.5NG007700, Pavir.5NG537100, Pavir.7NG125000, Pavir.4KG234200, Pavir.2NG583800, Pavir.5KG233500, Pavir.7KG201100, Pavir.9KG542700, Pavir.J125800, Pavir.9KG075100, Pavir.4KG222900, Pavir.4NG017000, Pavir.3KG394000, Pavir.8KG124800, Pavir.3KG186500, Pavir.9NG435900, Pavir.5KG266200, Pavir.9NG084700, Pavir.5KG686900, Pavir.J303900, Pavir.9KG393500, Pavir.3KG335700, Pavir.2KG097600,
Pavir.J030400, Pavir.7NG373700, Pavir.9KG543800, Pavir.5NG626200, Pavir.2NG410400, Pavir.6KG371000, Pavir.5KG362300, Pavir.1KG307600, Pavir.7KG059700, Pavir.2NG648200, Pavir.9KG499100, Pavir.5NG389600, Pavir.J139200, Pavir.3KG207600, Pavir.8NG058600, Pavir.7NG190200, Pavir.9KG497000, Pavir.6NG202500, Pavir.6NG227100, Pavir.1NG081600, Pavir.5KG544800, Pavir.1NG152200, Pavir.4KG036900, Pavir.9KG492300, Pavir.1KG211500,
Pavir.2KG366000, Pavir.6NG218300, Pavir.4NG063900, Pavir.9KG273700, Pavir.9KG138300, Pavir.7NG430900, Pavir.5NG173200, Pavir.5NG066000, Pavir.3NG126900, Pavir.7NG359200, Pavir.5NG515200, Pavir.1KG258400, Pavir.9KG406600, Pavir.3KG255200, Pavir.6NG149500, Pavir.9NG533500, Pavir.5KG459200, Pavir.9KG566500, Pavir.6NG197800, Pavir.7KG097000, Pavir.7KG114600, Pavir.9KG020100, Pavir.5KG098000, Pavir.3NG102900, Pavir.2KG397400,
Pavir.5KG126500, Pavir.2NG396500, Pavir.J577500, Pavir.5KG245700, Pavir.1NG177300, Pavir.5NG444700, Pavir.1KG122200, Pavir.J684400, Pavir.J450800, Pavir.1KG008800, Pavir.J755700, Pavir.1NG338500, Pavir.1KG316100, Pavir.5NG490700, Pavir.6NG278800, Pavir.5KG204500, Pavir.4NG078700, Pavir.5NG495400, Pavir.6KG019500, Pavir.9NG167600, Pavir.6KG308000, Pavir.8NG267300, Pavir.9KG415500, Pavir.2KG296900, Pavir.1NG057000,
Pavir.J277700, Pavir.5KG491800, Pavir.1KG411500, Pavir.5NG423400, Pavir.5NG634300, Pavir.4NG302800, Pavir.8NG085300, Pavir.9NG294400, Pavir.6KG074600, Pavir.9KG363900, Pavir.8KG158400, Pavir.5NG227500, Pavir.9NG659500, Pavir.9KG603200, Pavir.5KG431300, Pavir.7KG422900, Pavir.9NG398000, Pavir.8KG205800, Pavir.8NG260700, Pavir.2KG386500, Pavir.5KG287800, Pavir.2KG122400, Pavir.9NG465400, Pavir.3KG267200, Pavir.3KG536600,
Pavir.J520100, Pavir.6NG264800, Pavir.2KG047600, Pavir.3NG193400, Pavir.6NG019100, Pavir.5NG297200, Pavir.6KG229300, Pavir.3KG446800, Pavir.9KG228700, Pavir.9NG458500, Pavir.1NG177900, Pavir.5NG240900, Pavir.5NG226900, Pavir.1KG544100, Pavir.5KG683800, Pavir.1NG408700, Pavir.5NG507200, Pavir.4KG222700, Pavir.9KG604800, Pavir.J116600, Pavir.7NG340000, Pavir.3NG288700, Pavir.2NG352400, Pavir.5NG593800, Pavir.4KG170600,
Pavir.J021600, Pavir.4NG010600, Pavir.7KG168300, Pavir.6KG021100, Pavir.J221400, Pavir.7NG436500, Pavir.7NG295400, Pavir.J234100, Pavir.7KG049300, Pavir.3KG168600, Pavir.3NG317000, Pavir.2KG147100, Pavir.1KG290100, Pavir.1KG124000, Pavir.J609200, Pavir.9KG246600, Pavir.1NG045900, Pavir.9NG243600, Pavir.9NG258400, Pavir.2NG232000, Pavir.9NG805900, Pavir.5KG671100, Pavir.8NG313400, Pavir.2KG364900, Pavir.2KG544000,
Pavir.1NG273300, Pavir.J600500, Pavir.6NG173300, Pavir.8KG017600, Pavir.5KG500100, Pavir.3NG121300, Pavir.6KG123600, Pavir.8NG009600, Pavir.4KG383900, Pavir.6NG026300, Pavir.6KG159300, Pavir.4KG396700, Pavir.8NG215400, Pavir.J128900, Pavir.7NG307500, Pavir.3KG414300, Pavir.2KG560200, Pavir.J495200, Pavir.3KG027900, Pavir.9NG681500, Pavir.J678700, Pavir.3KG370100, Pavir.6NG351500, Pavir.5KG507700, Pavir.5KG781100,
Pavir.8NG237800, Pavir.1KG005900, Pavir.4NG271700, Pavir.2NG232500, Pavir.7KG279700, Pavir.2NG127200, Pavir.J032700, Pavir.9KG213700, Pavir.6NG009300, Pavir.4NG114900, Pavir.9NG079600, Pavir.7NG303000, Pavir.4KG195500, Pavir.1NG231400, Pavir.1KG299800, Pavir.5KG325600, Pavir.6KG308400, Pavir.3NG273900, Pavir.3KG057100, Pavir.5NG022400, Pavir.2KG251500, Pavir.5NG512200, Pavir.8KG383600, Pavir.4NG334800, Pavir.7KG082300,
Pavir.2KG118800, Pavir.9KG532400, Pavir.2KG005100, Pavir.7KG038600, Pavir.6KG386600, Pavir.5NG040200, Pavir.2KG572900, Pavir.3KG214400, Pavir.4NG216800, Pavir.8KG172600, Pavir.9NG492700, Pavir.7KG034600, Pavir.1NG195800, Pavir.9KG528200, Pavir.8NG115800, Pavir.4KG047900, Pavir.9KG199800, Pavir.8NG132900, Pavir.7NG238800, Pavir.6KG412200, Pavir.7NG311100, Pavir.9NG326600, Pavir.2NG630200, Pavir.3KG431700, Pavir.5KG556800,
Pavir.5NG591700, Pavir.1KG000100, Pavir.5KG334600, Pavir.9NG128900, Pavir.8NG125200, Pavir.6KG109900, Pavir.1KG034100, Pavir.J461500, Pavir.9KG047900, Pavir.J599200, Pavir.7NG241400, Pavir.2NG514400, Pavir.9KG120100, Pavir.2KG442100, Pavir.6NG339900, Pavir.9NG707800, Pavir.4KG040800, Pavir.2NG207400, Pavir.5NG561600, Pavir.4KG275300, Pavir.5NG239400, Pavir.2NG244800, Pavir.2NG430100, Pavir.5KG372200, Pavir.3NG277000,
Pavir.2NG244200, Pavir.1KG557300, Pavir.4KG365600, Pavir.1NG077600, Pavir.6KG289200, Pavir.8NG115600, Pavir.2KG555600, Pavir.5NG245800, Pavir.9KG362400, Pavir.1KG479400, Pavir.8KG092400, Pavir.8NG214400, Pavir.9NG633100, Pavir.5KG421400, Pavir.1KG056400, Pavir.9KG195000, Pavir.8KG175600, Pavir.4NG022900, Pavir.7NG223100, Pavir.1NG482300, Pavir.5NG409100, Pavir.7NG072300, Pavir.2KG325100, Pavir.4KG170700, Pavir.J261700,
Pavir.9KG038500, Pavir.3NG256900, Pavir.6KG408300, Pavir.1NG047500, Pavir.7NG272000, Pavir.5NG560800, Pavir.2NG492300, Pavir.6KG027500, Pavir.3NG235400, Pavir.5KG719000, Pavir.3NG267200, Pavir.8KG280100, Pavir.8NG179300, Pavir.1NG164500, Pavir.9NG181500, Pavir.5NG186200, Pavir.7NG406700, Pavir.4KG224800, Pavir.3NG270100, Pavir.6KG408700, Pavir.5NG470400, Pavir.9KG012300, Pavir.8NG113300, Pavir.5KG505200, Pavir.8KG363800,
Pavir.3KG134300, Pavir.2KG094700, Pavir.5KG362200, Pavir.9NG281300, Pavir.4KG165100, Pavir.8NG339600, Pavir.8NG191400, Pavir.8NG073800, Pavir.3KG023000, Pavir.9KG612700, Pavir.6KG244100, Pavir.2KG447500, Pavir.9NG068100, Pavir.1NG051200, Pavir.7NG022500, Pavir.4KG129700, Pavir.1NG326800, Pavir.5NG532200, Pavir.3NG314300, Pavir.J094700, Pavir.5NG602400, Pavir.5KG454700, Pavir.6KG378800, Pavir.3NG188300, Pavir.3NG135200,
Pavir.2KG357100, Pavir.2NG163400, Pavir.8KG269500, Pavir.2KG261100, Pavir.6NG102300, Pavir.2KG038000, Pavir.9NG855100, Pavir.8NG109000, Pavir.3KG280000, Pavir.J537900, Pavir.3KG506400, Pavir.1NG343800, Pavir.3KG472500, Pavir.6KG231900, Pavir.8KG305400, Pavir.7KG345600, Pavir.3NG193300, Pavir.8KG028600, Pavir.8NG187100, Pavir.2NG591300, Pavir.3KG159700, Pavir.1NG216700, Pavir.2NG259500, Pavir.6KG017100, Pavir.8NG232000,
Pavir.5KG630200, Pavir.3KG302400, Pavir.6KG030400, Pavir.6NG008100, Pavir.6NG231900, Pavir.8NG093200, Pavir.5NG164100, Pavir.3NG206500, Pavir.3NG217200, Pavir.1NG546600, Pavir.1NG136400, Pavir.5NG459700, Pavir.1KG066000, Pavir.2NG636500, Pavir.3KG214300, Pavir.6KG221500, Pavir.9KG630500, Pavir.3NG321700, Pavir.2NG514200, Pavir.7NG417000, Pavir.2KG400900, Pavir.1KG370500, Pavir.4NG263400, Pavir.6KG255000, Pavir.5KG285100,
Pavir.2NG343200, Pavir.1KG126900, Pavir.J033800, Pavir.8KG230000, Pavir.5KG205100, Pavir.4NG019400, Pavir.8KG133300, Pavir.1NG046300, Pavir.3KG375100, Pavir.7KG297200, Pavir.5KG678100, Pavir.9NG155700, Pavir.6KG305200, Pavir.3KG141600, Pavir.4NG171700, Pavir.1KG510600, Pavir.7NG111600, Pavir.7NG110100, Pavir.8NG039400, Pavir.1KG382300, Pavir.8NG142600, Pavir.J474000, Pavir.2KG445300, Pavir.5KG593600, Pavir.4KG395000,
Pavir.8NG040700, Pavir.3NG081800, Pavir.4KG251800, Pavir.1KG083400, Pavir.2KG488200, Pavir.8KG092700, Pavir.9KG371000, Pavir.2NG396300, Pavir.4NG323100, Pavir.2NG214900, Pavir.3KG070100, Pavir.J591100, Pavir.J404000, Pavir.5KG661300, Pavir.9KG114400, Pavir.2KG332100, Pavir.7NG423800, Pavir.5NG601200, Pavir.2NG451600, Pavir.2NG644000, Pavir.2KG486700, Pavir.1NG112100, Pavir.9NG809900, Pavir.2NG054600, Pavir.9NG545700,
Pavir.2KG439800, Pavir.J621000, Pavir.J791400, Pavir.J584300, Pavir.6NG263500, Pavir.3KG052100, Pavir.2NG295700, Pavir.9NG667400, Pavir.3NG246400, Pavir.8KG015000, Pavir.8NG149700, Pavir.1KG341800, Pavir.4NG306700, Pavir.3KG273400, Pavir.7KG240600, Pavir.5NG601800, Pavir.5KG117800, Pavir.9KG192200, Pavir.J553400, Pavir.2KG242500, Pavir.6KG170600, Pavir.9NG351200, Pavir.9NG760300, Pavir.7KG367700, Pavir.5NG403800,
Pavir.8NG325400, Pavir.J302100, Pavir.4KG034100, Pavir.9NG106700, Pavir.2NG492900, Pavir.6NG206100, Pavir.5KG703000, Pavir.2NG531500, Pavir.8KG023000, Pavir.4NG274400, Pavir.9KG156000, Pavir.2NG530900, Pavir.1KG081800, Pavir.9KG570100, Pavir.5NG525800, Pavir.5KG290600, Pavir.5KG366500, Pavir.8NG352500, Pavir.5NG005100, Pavir.4NG268700, Pavir.6KG238100, Pavir.5KG386400, Pavir.9KG207700, Pavir.9NG086200, Pavir.4KG352900,
Pavir.1KG200200, Pavir.6KG015900, Pavir.2NG618800, Pavir.1KG236300, Pavir.2NG271700, Pavir.9NG089000, Pavir.1NG039100, Pavir.8NG083800, Pavir.1NG368100, Pavir.2KG324700, Pavir.4KG046200, Pavir.5KG090100, Pavir.5KG126900, Pavir.2KG514100, Pavir.3KG018700, Pavir.2KG008600, Pavir.7KG130200, Pavir.1KG126700, Pavir.8KG039000, Pavir.2NG602200, Pavir.1KG545200, Pavir.1NG293700, Pavir.4NG027300, Pavir.9KG096000, Pavir.2NG569600,
Pavir.5KG394000, Pavir.5KG706800, Pavir.1NG311600, Pavir.1NG336200, Pavir.8KG034100, Pavir.1KG180100, Pavir.7KG000300, Pavir.1NG458100, Pavir.3KG428800, Pavir.5NG543800, Pavir.5NG621800, Pavir.8KG204600, Pavir.2KG382900, Pavir.6KG116900, Pavir.2KG077700, Pavir.5KG643200, Pavir.J048300, Pavir.9NG629800, Pavir.3NG259700, Pavir.5NG027600, Pavir.1NG415000, Pavir.9KG091200, Pavir.5KG399800, Pavir.7KG180400, Pavir.1NG075000,
Pavir.2NG571400, Pavir.6NG253600, Pavir.2NG543800, Pavir.3KG208500, Pavir.5KG583600, Pavir.3KG253500, Pavir.3KG032100, Pavir.8NG100200, Pavir.5NG105700, Pavir.2KG462700, Pavir.2NG450500, Pavir.6NG155800, Pavir.9KG118000, Pavir.7KG317400, Pavir.6KG158400, Pavir.J365100, Pavir.3KG331600, Pavir.1NG508200, Pavir.6NG204400, Pavir.2NG047500, Pavir.2KG003300, Pavir.3KG576500, Pavir.7KG258000, Pavir.6NG327500, Pavir.7KG394300,
Pavir.1KG038800, Pavir.7KG360100, Pavir.7KG348000, Pavir.4KG204700, Pavir.5NG286100, Pavir.1KG229400, Pavir.5NG551200, Pavir.5KG641000, Pavir.9KG426900, Pavir.2NG122400, Pavir.8KG067000, Pavir.J774200, Pavir.3KG426300, Pavir.1NG043200, Pavir.4NG292900, Pavir.5NG220100, Pavir.2KG397900, Pavir.9NG548100, Pavir.9NG345400, Pavir.3KG290000, Pavir.4KG130700, Pavir.6KG306100, Pavir.1NG510900, Pavir.4NG255400, Pavir.3KG528200,
Pavir.5NG110000, Pavir.5NG276300, Pavir.1KG366200, Pavir.3KG531500, Pavir.3KG212900, Pavir.2NG413100, Pavir.5KG392600, Pavir.9KG116700, Pavir.4KG223500, Pavir.8NG201100, Pavir.3KG457400, Pavir.2KG181100, Pavir.9KG503200, Pavir.5KG141600, Pavir.8NG010200, Pavir.6NG011400, Pavir.1KG545000, Pavir.2KG245600, Pavir.9KG577000, Pavir.2KG122000, Pavir.9NG584500, Pavir.7KG126300, Pavir.1KG523200, Pavir.9KG301600, Pavir.9NG521100,
Pavir.9KG062600, Pavir.3KG507400, Pavir.J034400, Pavir.5KG252100, Pavir.2NG528400, Pavir.5NG600000, Pavir.2NG202300, Pavir.7KG279600, Pavir.J300800, Pavir.3KG087700, Pavir.3NG235000, Pavir.J507300, Pavir.3KG052500, Pavir.9NG733800, Pavir.5NG479100, Pavir.4NG090200, Pavir.9KG586200, Pavir.4NG156300, Pavir.9NG256200, Pavir.5NG261100, Pavir.J189400, Pavir.9KG236500, Pavir.2KG453000, Pavir.5KG027500, Pavir.4KG013100,
Pavir.7NG054700, Pavir.5NG390300, Pavir.7KG220400, Pavir.1KG402400, Pavir.J220300, Pavir.2NG178500, Pavir.1KG290700, Pavir.9NG375600, Pavir.1NG289000, Pavir.7NG397000, Pavir.2NG214000, Pavir.2NG371600, Pavir.9NG151600, Pavir.9KG066400, Pavir.2NG582600, Pavir.3KG125600, Pavir.1NG129600, Pavir.6KG127500, Pavir.9KG375000, Pavir.2NG629100, Pavir.1NG032300, Pavir.J441900, Pavir.1NG549200, Pavir.9NG469200, Pavir.3KG094800,
Pavir.J400800, Pavir.J555600, Pavir.3NG169900, Pavir.2KG081800, Pavir.J435400, Pavir.3KG168800, Pavir.1NG160600, Pavir.9NG363600, Pavir.3KG078300, Pavir.6KG026200, Pavir.5KG195200, Pavir.9KG095900, Pavir.3NG294500, Pavir.4KG027500, Pavir.J385200, Pavir.2NG530800, Pavir.2NG613600, Pavir.5KG075100, Pavir.3NG110200, Pavir.9NG611100, Pavir.5KG717100, Pavir.2KG061200, Pavir.9KG015700, Pavir.9NG341100, Pavir.1KG415500,
Pavir.9NG617600, Pavir.J230200, Pavir.1KG305400, Pavir.9KG562500, Pavir.7KG130800, Pavir.1KG119800, Pavir.5KG059300, Pavir.5NG582100, Pavir.3KG562500, Pavir.3KG139200, Pavir.6NG093400, Pavir.8NG064300, Pavir.5KG079900, Pavir.5KG008600, Pavir.1KG425600, Pavir.4NG256000, Pavir.3KG150900, Pavir.7NG078800, Pavir.J633300, Pavir.1NG425700, Pavir.5KG428600, Pavir.9KG485000, Pavir.2KG167100, Pavir.5KG377000, Pavir.9NG360200,
Pavir.J586300, Pavir.6KG184900, Pavir.2KG174300, Pavir.7NG140600, Pavir.7KG274500, Pavir.8NG051200, Pavir.2KG321000, Pavir.4NG082200, Pavir.3KG008300, Pavir.3KG533900, Pavir.J497400, Pavir.4KG267800, Pavir.9NG477700, Pavir.2NG312600, Pavir.2NG548800, Pavir.7NG293000, Pavir.7KG356700, Pavir.2NG289100, Pavir.4NG018400, Pavir.5KG586400, Pavir.J510400, Pavir.6NG323200, Pavir.8NG129700, Pavir.1NG508600, Pavir.1KG254900,
Pavir.5KG464100, Pavir.7NG288500, Pavir.1KG212100, Pavir.1KG511900, Pavir.7KG189300, Pavir.3KG424600, Pavir.4KG159100, Pavir.5NG388500, Pavir.9KG237800, Pavir.9KG050700, Pavir.7KG026600, Pavir.5KG164900, Pavir.2KG386300, Pavir.2NG499000, Pavir.1NG486700, Pavir.5NG457600, Pavir.2KG006400, Pavir.2KG135700, Pavir.3NG004000, Pavir.7NG404000, Pavir.J052700, Pavir.5KG155200, Pavir.6KG102100, Pavir.5NG534300, Pavir.1KG553000,
Pavir.6KG202900, Pavir.5KG326100, Pavir.6KG309000, Pavir.1KG242200, Pavir.3KG281900, Pavir.2NG483200, Pavir.3NG312400, Pavir.2NG342900, Pavir.8NG030300, Pavir.2KG251400, Pavir.3NG084700, Pavir.6NG372000, Pavir.8KG151400, Pavir.3KG289500, Pavir.8NG212800, Pavir.6KG150000, Pavir.3NG305800, Pavir.9KG318000, Pavir.2NG589300, Pavir.9KG238100, Pavir.J466300, Pavir.2KG415900, Pavir.1NG156500, Pavir.2KG189700, Pavir.4KG146900,
Pavir.7KG197100, Pavir.5KG442500, Pavir.2NG597400, Pavir.5KG554900, Pavir.3KG164800, Pavir.3KG537400, Pavir.2NG365900, Pavir.1KG543600, Pavir.8KG256100, Pavir.5KG151800, Pavir.5KG295000, Pavir.1NG061900, Pavir.7KG221500, Pavir.1KG210500, Pavir.9KG424300, Pavir.J371200, Pavir.9NG469700, Pavir.2NG540700, Pavir.1KG515100, Pavir.3NG129000, Pavir.J167800, Pavir.5NG404500, Pavir.9NG594700, Pavir.1NG471100, Pavir.5NG108100,
Pavir.5NG227200, Pavir.2KG079300, Pavir.5KG762600, Pavir.1KG411100, Pavir.4KG349800, Pavir.5KG424500, Pavir.2KG531300, Pavir.1KG552200, Pavir.2NG016800, Pavir.9NG618700, Pavir.J244200, Pavir.9NG189900, Pavir.4KG036000, Pavir.5KG082400, Pavir.9KG081400, Pavir.3KG128500, Pavir.3KG476100, Pavir.J469500, Pavir.J347700, Pavir.J387300, Pavir.6NG016400, Pavir.2NG036800, Pavir.5KG649200, Pavir.7NG420400, Pavir.J193500,
Pavir.9KG293300, Pavir.3KG311100, Pavir.4KG013300, Pavir.5KG674100, Pavir.3KG573800, Pavir.8KG222000, Pavir.4KG317300, Pavir.2KG087200, Pavir.7NG226100, Pavir.5KG781200, Pavir.9NG797000, Pavir.J633400, Pavir.5NG382000, Pavir.5KG537200, Pavir.3KG303700, Pavir.5KG531800, Pavir.2NG157100, Pavir.2KG268700, Pavir.6KG383200, Pavir.1NG403700, Pavir.4NG255900, Pavir.5KG146000, Pavir.3NG100500, Pavir.5NG358800, Pavir.7KG176500,
Pavir.3KG332400, Pavir.9NG777500, Pavir.1KG285400, Pavir.J197400, Pavir.7KG305600, Pavir.2NG246300, Pavir.1KG363100, Pavir.1KG077800, Pavir.1KG363500, Pavir.9NG558100, Pavir.3KG145500, Pavir.5NG468500, Pavir.9NG562500, Pavir.6KG010300, Pavir.2KG269400, Pavir.7KG172200, Pavir.3KG008200, Pavir.6KG363000, Pavir.5NG595600, Pavir.9NG172000, Pavir.J745700, Pavir.1NG178300, Pavir.9KG118400, Pavir.1NG287800, Pavir.3KG559600,
Pavir.5NG346000, Pavir.J352100, Pavir.J402200, Pavir.1KG093500, Pavir.5KG502400, Pavir.5KG197900, Pavir.9KG437000, Pavir.6KG331700, Pavir.3NG310500, Pavir.5KG207800, Pavir.2NG384900, Pavir.5KG211500, Pavir.1NG107300, Pavir.2NG400700, Pavir.2KG012800, Pavir.5NG441500, Pavir.5KG376300, Pavir.9NG162600, Pavir.8NG204300, Pavir.1KG461200, Pavir.9KG275900, Pavir.2NG245700, Pavir.2NG323900, Pavir.8NG093000, Pavir.9KG094600,
Pavir.5NG164200, Pavir.9KG308600, Pavir.5KG554700, Pavir.8KG363100, Pavir.4KG094800, Pavir.J694900, Pavir.4KG099600, Pavir.8NG203000, Pavir.9KG317200, Pavir.2NG610900, Pavir.7NG229100, Pavir.1KG116500, Pavir.3KG338700, Pavir.9NG158200, Pavir.8KG215200, Pavir.8NG275500, Pavir.9KG374700, Pavir.9KG043700, Pavir.J276900, Pavir.9KG223700, Pavir.5KG135400, Pavir.4NG223500, Pavir.5KG584000, Pavir.8NG003000, Pavir.9KG016200,
Pavir.5NG045400, Pavir.3NG246000, Pavir.9NG085900, Pavir.2KG140700, Pavir.1NG198900, Pavir.5NG037300, Pavir.3KG510900, Pavir.8NG297900, Pavir.9KG255400, Pavir.9KG098700, Pavir.4KG002800, Pavir.1NG303300, Pavir.8KG239200, Pavir.7KG217200, Pavir.J277000, Pavir.5KG702000, Pavir.2NG371700, Pavir.9NG113500, Pavir.7NG288100, Pavir.2KG523700, Pavir.J234900, Pavir.3KG131500, Pavir.9KG383000, Pavir.J757800, Pavir.1NG241900,
Pavir.3KG413800, Pavir.2KG512200, Pavir.8KG390400, Pavir.9NG605900, Pavir.8KG174600, Pavir.8NG072700, Pavir.9NG264400, Pavir.9NG372300, Pavir.3KG116800, Pavir.2NG457400, Pavir.7KG098000, Pavir.4KG082700, Pavir.6KG238400, Pavir.7NG030200, Pavir.J659800, Pavir.7KG357200, Pavir.5KG479500, Pavir.7NG278600, Pavir.2NG362600, Pavir.7KG063900, Pavir.3KG279400, Pavir.1NG023500, Pavir.2NG290600, Pavir.5KG729200, Pavir.J166400,
Pavir.9NG076500, Pavir.4KG337800, Pavir.4NG104000, Pavir.9NG494400, Pavir.7KG237100, Pavir.3KG483700, Pavir.8KG032200, Pavir.2KG497500, Pavir.3KG322200, Pavir.8KG069300, Pavir.5KG271500, Pavir.2NG349600, Pavir.8KG051400, Pavir.1NG372000, Pavir.1NG360000, Pavir.3KG022700, Pavir.9NG507800, Pavir.4NG169300, Pavir.4KG151800, Pavir.9NG043600, Pavir.6KG109400, Pavir.3KG549500, Pavir.1NG054600, Pavir.9NG676400, Pavir.5NG222800,
Pavir.4NG111500, Pavir.4NG279300, Pavir.8KG315200, Pavir.2NG388500, Pavir.9KG383500, Pavir.6NG021600, Pavir.2KG467400, Pavir.3KG092500, Pavir.3NG108200, Pavir.8NG008700, Pavir.5KG439500, Pavir.5NG456700, Pavir.6KG051600, Pavir.4NG226500, Pavir.7NG053100, Pavir.2NG203500, Pavir.1KG463600, Pavir.6NG316100, Pavir.3KG276800, Pavir.1NG140600, Pavir.2KG072300, Pavir.7KG431000, Pavir.2NG040400, Pavir.6NG296500, Pavir.7KG303600,
Pavir.8NG189600, Pavir.1KG311700, Pavir.5KG730800, Pavir.7NG190700, Pavir.4NG244900, Pavir.4NG081700, Pavir.5KG491100, Pavir.8NG348900, Pavir.6KG020600, Pavir.1NG126400, Pavir.J559600, Pavir.9NG687500, Pavir.6NG177000, Pavir.2NG417700, Pavir.3NG225900, Pavir.5NG013900, Pavir.3KG551200, Pavir.5KG573700, Pavir.6KG318200, Pavir.1KG557600, Pavir.6KG131200, Pavir.7KG335800, Pavir.9KG006800, Pavir.1NG038800, Pavir.5KG268400,
Pavir.5NG615600, Pavir.9NG762400, Pavir.5NG537400, Pavir.2KG321200, Pavir.2KG065100, Pavir.9NG544100, Pavir.5NG591000, Pavir.1NG154000, Pavir.8NG004100, Pavir.6NG304600, Pavir.2KG294800, Pavir.5KG437300, Pavir.2NG412700, Pavir.9NG349900, Pavir.5NG419900, Pavir.8NG269100, Pavir.1NG116300, Pavir.5KG768100, Pavir.2KG156800, Pavir.4NG166100, Pavir.5KG553200, Pavir.5KG706200, Pavir.6KG037700, Pavir.6NG032500, Pavir.5NG262100,
Pavir.9KG074300, Pavir.6NG156300, Pavir.9KG484400, Pavir.3KG005000, Pavir.9NG242400, Pavir.6KG368500, Pavir.3KG254900, Pavir.6KG154400, Pavir.4KG214800, Pavir.9KG114700, Pavir.J335900, Pavir.2NG383200, Pavir.7NG390400, Pavir.J382600, Pavir.1KG266100, Pavir.9NG069900, Pavir.2KG428100, Pavir.J763100, Pavir.6NG333600, Pavir.2NG581800, Pavir.6NG356000, Pavir.2KG230300, Pavir.9NG596000, Pavir.7KG110400, Pavir.6KG187700,
Pavir.1KG175300, Pavir.7KG156200, Pavir.2KG572200, Pavir.6KG213100, Pavir.J133200, Pavir.9KG205900, Pavir.4KG067800, Pavir.2NG000300, Pavir.7KG195100, Pavir.4KG325900, Pavir.8KG149400, Pavir.9KG611500, Pavir.J020500, Pavir.2KG140200, Pavir.9NG054700, Pavir.7KG171900, Pavir.9NG599900, Pavir.J179800, Pavir.1NG324700, Pavir.8NG195100, Pavir.2KG101900, Pavir.3KG157000, Pavir.2NG034600, Pavir.9NG592900, Pavir.4NG100400,
Pavir.2KG040100, Pavir.2KG477800, Pavir.6KG386500, Pavir.2NG337400, Pavir.J312700, Pavir.J759100, Pavir.9NG814900, Pavir.5NG254300, Pavir.9KG511500, Pavir.8KG169000, Pavir.5KG104200, Pavir.2KG369200, Pavir.2NG235900, Pavir.7KG128800, Pavir.1KG462600, Pavir.7NG440500, Pavir.4KG316400, Pavir.9KG592500, Pavir.7KG225400, Pavir.7KG258500, Pavir.9KG075800, Pavir.8NG073900, Pavir.2NG452900, Pavir.4NG087800, Pavir.7NG245100,
Pavir.J614300, Pavir.9NG136300, Pavir.3KG250900, Pavir.7KG089100, Pavir.3KG456300, Pavir.6NG038200, Pavir.1KG296900, Pavir.7KG003000, Pavir.2KG497100, Pavir.2NG185200, Pavir.7NG104800, Pavir.2KG455400, Pavir.2NG095700, Pavir.7KG076200, Pavir.6NG014000, Pavir.2NG177200, Pavir.2KG478200, Pavir.3NG190900, Pavir.6NG096200, Pavir.4KG029300, Pavir.5KG464500, Pavir.5KG626500, Pavir.1NG489400, Pavir.2NG117400, Pavir.7NG419200,
Pavir.7NG205300, Pavir.4KG020200, Pavir.9NG484000, Pavir.1NG254000, Pavir.2KG026000, Pavir.J065500, Pavir.J685000, Pavir.J689200, Pavir.1NG352400, Pavir.9KG267000, Pavir.4NG269700, Pavir.2KG086900, Pavir.5NG283100, Pavir.J596800, Pavir.8NG093900, Pavir.1KG022200, Pavir.9KG326000, Pavir.5KG368100, Pavir.J247900, Pavir.9KG171800, Pavir.5KG595400, Pavir.8NG061000, Pavir.5NG286800, Pavir.5KG061300, Pavir.2NG215600,
Pavir.5NG285000, Pavir.2KG275100, Pavir.4KG389200, Pavir.5KG632500, Pavir.2KG115000, Pavir.6KG253300, Pavir.8KG104400, Pavir.5NG485900, Pavir.3KG056600, Pavir.7NG240800, Pavir.9KG415900, Pavir.5NG405100, Pavir.9KG206500, Pavir.5NG402900, Pavir.7KG010200, Pavir.3KG349300, Pavir.J585100, Pavir.9NG176100, Pavir.4NG074700, Pavir.1NG453000, Pavir.6KG233600, Pavir.4NG309200, Pavir.J546400, Pavir.3KG126600, Pavir.6NG246500,
Pavir.4NG267300, Pavir.7NG385200, Pavir.1KG246000, Pavir.7NG413800, Pavir.J403400, Pavir.1NG421300, Pavir.J304600, Pavir.5NG115000, Pavir.5NG368600, Pavir.2NG041700, Pavir.1KG174200, Pavir.9NG783700, Pavir.5KG525600, Pavir.2NG319400, Pavir.4NG163500, Pavir.9KG497400, Pavir.8NG075600, Pavir.7NG332000, Pavir.J621500, Pavir.6KG368600, Pavir.6KG149500, Pavir.1KG216900, Pavir.5KG391600, Pavir.7NG367500, Pavir.6KG016900,
Pavir.3NG286200, Pavir.5KG289600, Pavir.9KG085400, Pavir.7NG356200, Pavir.4NG335700, Pavir.2NG349100, Pavir.3NG322300, Pavir.1KG024800, Pavir.J122800, Pavir.9NG387100, Pavir.9KG634200, Pavir.9NG796600, Pavir.6KG370000, Pavir.J168200, Pavir.6NG204900, Pavir.8NG135900, Pavir.1NG506300, Pavir.9KG156400, Pavir.1NG187700, Pavir.2NG249000, Pavir.9NG112200, Pavir.9NG701300, Pavir.2NG188600, Pavir.1KG028400, Pavir.1KG265100,
Pavir.4NG233200, Pavir.2NG215200, Pavir.3KG139700, Pavir.5KG336400, Pavir.3KG548600, Pavir.J602700, Pavir.J676700, Pavir.9NG146000, Pavir.3NG102000, Pavir.9NG584900, Pavir.5KG275700, Pavir.J755800, Pavir.5KG725000, Pavir.3KG346200, Pavir.2NG498700, Pavir.7NG064500, Pavir.5NG044800, Pavir.J063100, Pavir.5KG322900, Pavir.J270200, Pavir.J130200, Pavir.8KG325700, Pavir.8NG222100, Pavir.2KG432300, Pavir.8KG142200,
Pavir.6NG344100, Pavir.5NG251400, Pavir.7NG330100, Pavir.2NG356600, Pavir.J203300, Pavir.6KG224300, Pavir.3NG162300, Pavir.1KG506100, Pavir.3NG023200, Pavir.J563700, Pavir.8NG100100, Pavir.9NG771900, Pavir.9NG615100, Pavir.7KG164900, Pavir.9KG071400, Pavir.4KG370300, Pavir.9NG049800, Pavir.5NG612700, Pavir.5KG274600, Pavir.J125300, Pavir.3KG383700, Pavir.1KG397100, Pavir.8NG109700, Pavir.8KG091200, Pavir.3NG112300,
Pavir.7NG366300, Pavir.4NG181600, Pavir.1NG351500, Pavir.7KG427600, Pavir.9NG254400, Pavir.1NG359000, Pavir.4KG226100, Pavir.5KG403500, Pavir.4KG248200, Pavir.7KG326900, Pavir.3KG002900, Pavir.1KG344500, Pavir.5NG572300, Pavir.4NG165200, Pavir.8KG314000, Pavir.8KG141100, Pavir.4KG055600, Pavir.9KG156300, Pavir.9NG159000, Pavir.2KG068500, Pavir.5KG689300, Pavir.6NG292100, Pavir.4KG408400, Pavir.6KG054000, Pavir.5KG424100,
Pavir.3NG173200, Pavir.1KG377500, Pavir.6KG002600, Pavir.J368600, Pavir.1KG004000, Pavir.2NG595500, Pavir.5KG325200, Pavir.J485200, Pavir.J455200, Pavir.9NG370200, Pavir.3KG125000, Pavir.J766100, Pavir.1KG171300, Pavir.8NG153000, Pavir.4NG152200, Pavir.9KG452600, Pavir.8KG302100, Pavir.5KG746200, Pavir.2KG138000, Pavir.5KG648300, Pavir.9NG798800, Pavir.6NG182500, Pavir.7KG188900, Pavir.1KG330700, Pavir.3KG334400
